Organism: Glycine max
Source: MapMan bin assignment (MapMan store resource 533)

Genes assigned to this bin (2):
- LOC100500270 (uncharacterized LOC100500270)
- LOC100500489 (uncharacterized LOC100500489)

MapMan bin: Cellular respiration > oxidative phosphorylation > NADH dehydrogenase complex > non-core modules > alpha subcomplex > component NDUFA12/B17.2
Identifier: 2.4.1.4.1.10
Parent bin: Cellular respiration > oxidative phosphorylation > NADH dehydrogenase complex > non-core modules > alpha subcomplex
